Pathway: Ribosome - Richelia sinica
KEGG pathway rsin03010
Organism: Richelia sinica (Prokaryotes > Bacteria > Cyanobacteriota > Richelia)
Genes are placed on KEGG's reference pathway by orthology. The organism may not use every step.
Only part of this genome's gene assignments is listed here.
Class: Genetic Information Processing > Translation

Genes:
* B6N60_03809: 50S ribosomal protein L13 [K02871]
* B6N60_03830: 50S ribosomal protein L16 [K02878]
* B6N60_03822: 50S ribosomal protein L18 [K02881]
* B6N60_03703: 50S ribosomal protein L21 [K02888]
* B6N60_03832: 50S ribosomal protein L22 [K02890]
* B6N60_03826: 50S ribosomal protein L24 [K02895]
* B6N60_03816: 50S ribosomal protein L36 [K02919]
* B6N60_01497: RNA binding S1 domain protein [K02945]
* B6N60_02077: 30S ribosomal protein S18 [K02963]
* B6N60_03833: 30S ribosomal protein S19 [K02965]
